CTP biosynthesis via de novo pathway in Aminobacter aganoensis

Class: Pyrimidine metabolism. Proteins placed by automatic annotation (unreviewed entries).

Sub-pathway: UDP from UMP (UMPK route)
Step 1 of 1: UMP kinase (EC 2.7.4.22). Genes: pyrH (GGR00_000308, A0A7X0F3S4)
  UMP + ATP = UDP + ADP [RHEA:24400]

Sub-pathway: CTP from UDP
Step 2 of 2: CTP synthase (glutamine hydrolyzing) (EC 6.3.4.2). Genes: GGR00_000285 (A0A7X0F3P9)
  UTP + L-glutamine + ATP + H2O = CTP + L-glutamate + ADP + phosphate + 2 H(+) [RHEA:26426]
